glutathione-peroxide redox reactions

Organism: Chromochloris zofingiensis
Source: CzofingiensisCyc enzyme list, placed on PMN pathways by enzyme name (computationally predicted pathway/genome database)

Identifier: PWY-4081
Pathway class: Reductant Biosynthesis
Evidence in the reference record: computational

Summary (from the reference record of this pathway):
General background: Within their life cycle plants are constantly confronted with the production of reactive oxygen species (ROS) generated in several metabolic processes such as photosynthesis and respiration. Plants have developed a sophisticated defense system including non-enzymatic and highly efficient enzymatic mechanisms to be protected from oxidative damage [PMID 11867229]. Thiols such as the main thiol and reductant in plants glutathione are involved in the detoxification of ROS and related stress factors maintaining the redox balance of the cell (see γ-glutamyl cycle). About the pathway: This pathway shows the reduction of various molecules such as peroxides, or protein-disulfides that are formed from two molecules of glutathione (GSH) and are condensed into the oxidized form of glutathione disulfide (GSSG). The Arabidopsis genome contains a small group of 8 genes encoding for glutathione peroxidases (GLX1-8) which have been shown to be expressed in various cell compartments [PMID 14617062] [PMID 17096689]. Amongst those GLX6 has been demonstrated to catalyze the reduction of hydroperoxides of phospholipids, hence acting as a phospholipid hydroperoxide glutathione peroxidase (PHGPX) (EC 1.11.1.12) in both mitochondria and cytosol [PMID 9511228] [PMID 14617062]. The exact molecular function of most of the remaining glutathione peroxidases remain to be experimentally verified, but it has been suggested that those isoenzymes may function to detoxify hydrogen peroxide using thioredoxin instead of glutathione [PMID 17096689]. The back reaction from GSSG to GSH is catalyzed by glutathione reductase. The gene encoding this enzyme has been identified and characterized in Arabidopsis thaliana. Genomic southern analysis indicates that GR exists as a single copy gene in Arabidopsis thaliana.

Steps:
1. 2 glutathione + hydrogen peroxide => glutathione disulfide + 2 H2O (EC 1.11.1.9; GLUTATHIONE-PEROXIDASE-RXN)
   enzyme: glutathione peroxidase, encoded by Cz04g23200, Cz06g10300, Cz12g02050
   follows step 3
2. 2 glutathione + a hydroperoxy-fatty-acyl-[lipid] => glutathione disulfide + a hydroxy-fatty-acyl-[lipid] + H2O (EC 1.11.1.12; 1.11.1.12-RXN)
   enzyme: glutathione peroxidase, encoded by Cz04g23200, Cz06g10300, Cz12g02050
   follows step 3
3. glutathione disulfide + NADPH + H+ => 2 glutathione + NADP+ (EC 1.8.1.7; GLUTATHIONE-REDUCT-NADPH-RXN)
   enzyme: glutathione reductase, encoded by Cz01g11100, Cz09g31190, Cz16g20120, Cz02g08150, Cz16g20130, Cz09g09060, Cz09g09050
   follows step 1

Genes (10): Cz04g23200, Cz06g10300, Cz12g02050, Cz01g11100, Cz09g31190, Cz16g20120, Cz02g08150, Cz16g20130, Cz09g09060, Cz09g09050
